D-glycero-D-manno-heptose 7-phosphate biosynthesis in Dyadobacter fermentans DSM 18053

Class: Carbohydrate biosynthesis. Proteins placed by automatic annotation (unreviewed entries).

Sub-pathway: D-glycero-alpha-D-manno-heptose 7-phosphate and D-glycero-beta-D-manno-heptose 7-phosphate from sedoheptulose 7-phosphate
Step 1 of 1: D-sedoheptulose-7-phosphate isomerase (EC 5.3.1.28). Genes: gmhA (Dfer_3872, C6VXP3)
  2 D-sedoheptulose 7-phosphate = D-glycero-alpha-D-manno-heptose 7-phosphate + D-glycero-beta-D-manno-heptose 7-phosphate [RHEA:27489]
